Halobacillus litoralis ERB 031
==============================

Carbohydrate-active enzymes of this genome, by CAZy family (locus or protein name [GenBank protein]).
Taxonomy ID: 45668
Lineage: cellular organisms; Bacteria; Bacillati; Bacillota; Bacilli; Caryophanales; Bacillaceae; Halobacillus
Glycoside Hydrolases (GH) in 29 proteins; GlycosylTransferases (GT) in 23 proteins; Polysaccharide Lyases (PL) in 1 proteins; Carbohydrate Esterases (CE) in 7 proteins; Carbohydrate-Binding Modules (CBM) in 17 proteins

GH3
  HLI_16035 [QAS53603.1]
  HLI_07260 [QAS52034.1]
  HLI_03490 [QAS51342.1]
GH13
  HLI_14070 [QAS53236.1]
  HLI_15855 [QAS53570.1]
  HLI_05100 [QAS51647.1]
  HLI_13675 (TreC) [QAS54655.1]
GH23
  HLI_02980 [QAS51246.1]
  HLI_09780 [QAS52486.1]
  HLI_21570 (fragment) [QAS54843.1]
  HLI_08875 [QAS52333.1]
GH32
  HLI_13890 [QAS53202.1]
GH38
  HLI_15850 [QAS53569.1]
  HLI_15295 [QAS54672.1]
GH43+CBM91
  HLI_15960 [QAS53590.1]
  HLI_15930 [QAS53584.1]
GH73
  HLI_15025 [QAS53415.1]
GH105
  HLI_08005 [QAS52176.1]
GH120
  HLI_08480 [QAS52264.1]
GH126
  HLI_16080 [QAS53611.1]
GH171
  HLI_07255 [QAS52033.1]
GH193
  HLI_16060 [QAS53607.1]
GHnc
  HLI_19110 [QAS54711.1]
  HLI_21210 [QAS54865.1]
  HLI_20765 [QAS54475.1]
GT2
  HLI_02850 [QAS51221.1]
  HLI_16085 [QAS53612.1]
  HLI_03175 [QAS51285.1]
  HLI_14725 [QAS53356.1]
GT4
  HLI_15195 [QAS53448.1]
  HLI_00045 [QAS50697.1]
  HLI_15190 [QAS53447.1]
  HLI_01020 [QAS50876.1]
  HLI_15200 [QAS53449.1]
  HLI_00590 (BshA) [QAS50802.1]
  HLI_15135 [QAS53437.1]
GT5
  HLI_12940 [QAS53030.1]
GT26
  HLI_15005 [QAS53411.1]
  HLI_15020 [QAS53414.1]
GT28
  HLI_05815 [QAS51784.1]
GT35
  HLI_12945 [QAS54643.1]
GT51
  HLI_00655 [QAS50814.1]
  HLI_05270 [QAS54562.1]
  HLI_14235 [QAS53266.1]
GT119
  HLI_10550 [QAS52626.1]
  HLI_02190 [QAS51095.1]
  HLI_20255 [QAS54381.1]
GTnc
  HLI_07890 (PseG) [QAS52154.1]
PL9
  HLI_08040 [QAS52182.1]
CE4
  HLI_06750 (PdaA) [QAS51936.1]
  HLI_03450 [QAS51334.1]
  HLI_01430 [QAS50951.1]
  HLI_10685 [QAS52637.1]
  HLI_13805 [QAS53187.1]
CE9
  HLI_00005 (NagA) [QAS50689.1]
CE12
  HLI_07985 [QAS52172.1]
CBM34+GH13
  HLI_12950 [QAS53031.1]
CBM50
  HLI_05845 [QAS54564.1]
  HLI_10330 [QAS52586.1]
  HLI_18555 [QAS54067.1]
  HLI_09075 [QAS52373.1]
  HLI_06700 [QAS51927.1]
  HLI_11655 [QAS52804.1]
CBM50+CBM50
  HLI_10070 [QAS52538.1]
  HLI_06400 [QAS51876.1]
  HLI_02505 [QAS51156.1]
  HLI_00945 [QAS50863.1]
CBM50+CBM50+CBM50
  HLI_06250 [QAS51847.1]
CBM50+CBM50+CBM50+GH18
  HLI_15740 [QAS53548.1]
CBM50+CBM50+GH18
  HLI_11460 [QAS52766.1]
CBMnc+GH13
  HLI_12925 [QAS54642.1]